Protoheme biosynthesis in Streptomyces curacoi

Class: Porphyrin-containing compound metabolism. Proteins placed by automatic annotation (unreviewed entries).

Member: coproporphyrinogen III oxidase (coproporphyrin-forming) (EC 1.3.3.15). Genes: AQI70_14930 (A0A117PAW3)
  coproporphyrinogen III + 3 O2 = coproporphyrin III + 3 H2O2 [RHEA:43436]
Member: coproporphyrin ferrochelatase (EC 4.99.1.9). Genes: cpfC (AQI70_14155, A0A124H3B3)
  Fe-coproporphyrin III + 2 H(+) = coproporphyrin III + Fe(2+) [RHEA:49572]
